A pathway in Rattus norvegicus.

How the pathway is wired:
- Nerves -> Vip
- Macrophage -> Vip
- Blood vessels -> Vip
- Th2 cell -> Vip
- MHCII is linked to TCR (promoted by Vip)
- cell -> cell
- Cd80:Cd86 complex is linked to Cd28 (promoted by Vip)
- cell -> IgG2 (inhibited by cell)
- cell -> IgG1 (promoted by cell)

Also drawn, without a connecting line: Fas; Cd86; Ifng; Il4; Ctla4; Il2; Il5; Il10; Tgfb1

Members (13): Fas, Il12a, Ifng, Il2, Il4, Il5, Il10, Ctla4, Tgfb1, Vip, Cd80, Cd86, Cd28

Pathway name: Control of immune tolerance by vasoactive intestinal peptide
Rattus norvegicus pathway, WikiPathways WP4484
This pathway was inferred from Homo sapiens pathway WP4484.gpml (WP4484_r141199) with a 88.0% conversion rate.
Classified as: T-helper 1 cell; homeostasis pathway; regulatory T cell; T cell; macrophage; T-helper 2 cell; B cell; signaling pathway pertinent to immunity; professional antigen presenting cell

Control of immune tolerance by VIP controls immune homeostasis. 
Vasoactive intestinal peptide (VIP) is released from nerve terminals (nervous source) and blood (endocrine source), or produced by T helper 2 (Th2) cells or macrophages (immune source) in response to antigenic and inflammatory stimulation. VIP induces immune tolerance and inhibits the autoimmune response through different non-excluding mechanisms. First, it induces the generation and differentiation of Th2 cells functions and decrease Th1 cell functions through direct actions on differentiating T cells, or indirectly by regulating antigen presenting cell (APC) functions. As a consequence, the inflammatory and autoimmune responses are impaired, and the anti-helminthic and atopic responses are increased, because the infiltration and activation of neutrophils and macrophages by interferon-γ (IFNγ) and the production of complement-activating IgG2 antibodies are avoided. Second, VIP impairs the co-stimulatory activity of APCs on effector T cells, inhibiting subsequent clonal expansion. This avoids the inflammatory response and its cytotoxic effect against the target tissue. Third, VIP induces the generation of regulatory T cells that suppress the activation of autoreactive T cells by producing interleukin-10 (IL-10) and transforming growth factor-β (TGFβ). This effect contributes to the maintenance of an anti-inflammatory state and restores immune tolerance.

Diagram labels: APC; T cell; Th1 cell; Th2 cell; Treg; - Balance towards Tregs compared to Th1 cells - Balance towards Th2 cells compared to Th1 cells; B cell
References:
- Gonzalez-Rey E et al. (2007) Regulation of immune tolerance by anti-inflammatory neuropeptides. Nat Rev Immunol. PMID 17186031